L-glutamate degradation IV

Organism: Panicum hallii
Source: PhalliiCyc enzyme list, placed on PMN pathways by enzyme name (computationally predicted pathway/genome database)

Identifier: PWY-4321
Synonyms: GABA shunt; 4-aminobutyrate shunt; γ-aminobutyrate shunt
Pathway class: L-glutamate Degradation
Evidence in the reference record: computational

Summary (from the reference record of this pathway):
4-aminobutanoate (GABA) is the major inhibitory neurotransmitter in the mammalian brain. Recent findings suggest that GABA has a role as a signal molecule in plants as well [PMID 15003233]. In both animals and plants GABA is produced by the cytosolic enzyme glutamate decarboxylase. GABA is degraded to succinate by the enzymes γ-aminobutyrate transaminase and NAD-dependent succinate semialdehyde dehydrogenase. The transamination of (GABA) with 2-oxoglutarate to form succinate semialdehyde was first discovered in mammalian brain [PMID 13044808]. The action of these three enzymes combined defines a short pathway known as the GABA shunt, since it channels glutamate into the the TCA cycle I (prokaryotic) bypassing two steps of that cycle. This eukaryotic pathway starts at the cytosol, where GABA is formed from glutamate. GABA then enters the mytochondrion, where the other two enzymes operate [PMID 15003233]. An alternative route of converting succinic semialdehyde is via the cytosolic enzyme γ-hydroxybutyrate dehydrogenase. The role of the alternative product 4-hydroxybutyrate in plants is unclear. While mammals only have 2-oxoglutarate-dependent GABA-transaminase (see GABA shunt), both 2-oxoglutarate-dependent and pyruvate-dependent GABA-transaminase activities have been detected in crude plant extracts. The physiological roles and significance of this pathway include: 1) Assimilates carbons from glutamate to succinate which then enters the TCA cycle and thus functions as part of the mechanism plants use to maintain the carbon-nitrogen balance; 2) Protects plants from oxidative stress by providing the mitochondrial respiratory chain with NADH and succinate, generated in the succinic semialdehyde dehydrogenase reaction; 3) Glutamate decarboxylase (GAD) is activated by acidic pH, and that the reaction catalyzed by GAD removes protons suggesting the pathway may also regulate the cytosolic pH balance; 4) The intermediate metabolite γ-aminobutyrate (GABA) is speculated to function as a nitrogen storage form, a deterrent of plant pathogen, an osmo-regulator, and a plant signal molecule involved in pollen tube growth. For a comprehensive review see [PMID 15003233].

Reactions in order:
1. L-glutamate + H+ => 4-aminobutanoate + CO2 (EC 4.1.1.15; GLUTDECARBOX-RXN)
   enzyme: glutamate decarboxylase A, encoded by Pahal.7G167900, Pahal.9G539500, Pahal.9G110000, Pahal.7G166700, Pahal.6G231500
2. 4-aminobutanoate + 2-oxoglutarate => succinate semialdehyde + L-glutamate (EC 2.6.1.19; GABATRANSAM-RXN)
   enzyme: 4-aminobutyrate aminotransferase, encoded by Pahal.6G067000, Pahal.7G290400
3. H+ + NADPH + succinate semialdehyde => NADP+ + 4-hydroxybutanoate (EC 1.1.1; RXN-11002)
   enzyme: succinate semialdehyde reductase (NADPH), encoded by Pahal.6G007200
4. 4-aminobutanoate + pyruvate => succinate semialdehyde + L-alanine (EC 2.6.1.96; RXN-6902)
   enzyme: gamma aminobutyrate transaminase, encoded by Pahal.6G067000, Pahal.7G290400
   follows step 1
5. succinate semialdehyde + H2O + NAD+ => succinate + NADH + 2 H+ (EC 1.2.1.24; SUCCINATE-SEMIALDEHYDE-DEHYDROGENASE-RXN)
   enzyme: succinate semialdehyde dehydrogenase (NAD+), encoded by Pahal.1G271900, Pahal.1G053700
   follows step 2

Genes (10): Pahal.7G167900, Pahal.9G539500, Pahal.9G110000, Pahal.7G166700, Pahal.6G231500, Pahal.6G067000, Pahal.7G290400, Pahal.6G007200, Pahal.1G271900, Pahal.1G053700
